Cell wall biosynthesis in Myroides odoratimimus PR63039
Subsystem of AGORA2 Myroides odoratimimus PR63039, a genome-scale metabolic model of Myroides odoratimimus PR63039, version 2.01. It holds 16 reactions and 12 genes.
Reactions are grouped by the subsystem they have in other AGORA2 strains.

- Acetyl-CoA + D-Glucosamine 1-phosphate => N-Acetyl-D-glucosamine 1-phosphate + CoA + H+ in the cytoplasm. glucosamine-1-phosphate N-acetyltransferase (EC 2.3.1.157), no gene assigned.
- D-Glucosamine 1-phosphate <=> D-Glucosamine 6-phosphate in the cytoplasm. phosphoglucosamine mutase (EC 5.4.2.10), encoded by Myroides_odoratimimus_PR63039__.RAST.CDS.3321.
- dTDP-4-dehydro-6-deoxy-alpha-D-glucose(2-) => dTDP-4-dehydro-6-deoxy-L-mannose(2-) in the cytoplasm. DTDP-4-Dehydrorhamnose 3, 5-Epimerase (EC 5.1.3.13), encoded by Myroides_odoratimimus_PR63039__.RAST.CDS.1028.
- 45 UDP-N-acetyl-D-galactosamine(2-) + 45 UDP-D-glucuronate <=> 45 H+ + teichuronic acid (GlcA + GalNac, 45 repeating unit) + 45 UDP + 45 UMP in the cytoplasm. teichuronic acid n=45 unlinked GalNAc-GlcA repeated, encoded by unknown genes and Myroides_odoratimimus_PR63039__.RAST.CDS.3795.
- H+ + NADPH + UDP-N-acetyl-3-O-(1-carboxyvinyl)-D-glucosamine => NADP+ + UDP-N-acetylmuramate in the cytoplasm. UDP-N-acetylenolpyruvoylglucosamine reductase (EC 1.1.1.158), encoded by Myroides_odoratimimus_PR63039__.RAST.CDS.350.
- L-alanine + ATP + UDP-N-acetylmuramate => ADP + H+ + phosphate + UDP-N-acetylmuramoyl-L-alanine in the cytoplasm. UDP-N-acetylmuramoyl-L-alanine synthetase (EC 6.3.2.8), encoded by Myroides_odoratimimus_PR63039__.RAST.CDS.708.
- ATP + D-Glutamate + UDP-N-acetylmuramoyl-L-alanine => ADP + H+ + phosphate + UDP-N-acetylmuramoyl-L-alanyl-D-glutamate in the cytoplasm. UDP-N-acetylmuramoyl-L-alanyl-D-glutamate synthetase (EC 6.3.2.9), encoded by Myroides_odoratimimus_PR63039__.RAST.CDS.711.
- meso-2,6-Diaminoheptanedioate + ATP + UDP-N-acetylmuramoyl-L-alanyl-D-glutamate => ADP + H+ + phosphate + UDP-N-acetylmuramoyl-L-alanyl-D-gamma-glutamyl-meso-2,6-diaminopimelate in the cytoplasm. UDP-N-acetylmuramoyl-L-alanyl-D-glutamyl-meso-2,6-diaminopimelate synthetase (EC 6.3.2.13), encoded by Myroides_odoratimimus_PR63039__.RAST.CDS.713.
- D-Alanyl-D-alanine + ATP + UDP-N-acetylmuramoyl-L-alanyl-D-gamma-glutamyl-meso-2,6-diaminopimelate => ADP + H+ + phosphate + UDP-N-acetylmuramoyl-L-alanyl-D-glutamyl-meso-2,6-diaminopimeloyl-D-alanyl-D-alanine in the cytoplasm. UDP-N-acetylmuramoyl-L-alanyl-D-glutamyl-meso-2,6-diaminopimeloyl-D-alanyl-D-alanine synthetase (EC 6.3.2.15), no gene assigned.
- Undecaprenyl phosphate + UDP-N-acetylmuramoyl-L-alanyl-D-glutamyl-meso-2,6-diaminopimeloyl-D-alanyl-D-alanine => Undecaprenyl-diphospho-N-acetylmuramoyl-L-alanyl-D-glutamyl-meso-2,6-diaminopimeloyl-D-alanyl-D-alanine + UMP in the cytoplasm. phospho-N-acetylmuramoyl-pentapeptide-transferase (meso-2,6-diaminopimelate) (EC 2.7.8.13), encoded by Myroides_odoratimimus_PR63039__.RAST.CDS.712.
- UDP-N-acetyl-alpha-D-glucosamine(2-) + Undecaprenyl-diphospho-N-acetylmuramoyl-L-alanyl-D-glutamyl-meso-2,6-diaminopimeloyl-D-alanyl-D-alanine => H+ + Undecaprenyl-diphospho-N-acetylmuramoyl-(N-acetylglucosamine)-L-ala-D-glu-meso-2,6-diaminopimeloyl-D-ala-D-ala + UDP in the cytoplasm. UDP-N-acetylglucosamine-N-acetylmuramyl-(pentapeptide)pyrophosphoryl-undecaprenol N-acetylglucosamine transferase (EC 2.4.1.227), encoded by Myroides_odoratimimus_PR63039__.RAST.CDS.709.
- Peptidoglycan polymer (n-1 subunits) + H+ + Undecaprenyl-diphospho-N-acetylmuramoyl-(N-acetylglucosamine)-L-ala-D-glu-meso-2,6-diaminopimeloyl-D-ala-D-ala => Peptidoglycan polymer (n subunits) + CO2 + Undecaprenyl diphosphate in the cytoplasm. Peptidoglycan subunit synthesis, encoded by Myroides_odoratimimus_PR63039__.RAST.CDS.1591.
- H2O + Undecaprenyl diphosphate => H+ + phosphate + Undecaprenyl phosphate in the cytoplasm. undecaprenyl-diphosphatase (EC 3.6.1.27), encoded by Myroides_odoratimimus_PR63039__.RAST.CDS.1611.
- UDP-N-acetylmuramoyl-L-alanyl-gamma-D-glutamyl-L-lysyl-D-alanyl-D-alanine + Undecaprenyl phosphate => Undecaprenyl-diphospho-N-acetylmuramoyl-L-alanyl-gamma-D-glutamyl-L-lysyl-D-alanyl-D-alanine + UMP in the cytoplasm. phospho-N-acetylmuramoyl-pentapeptide-transferase (gamma-glutamate) (EC 2.7.8.13), encoded by Myroides_odoratimimus_PR63039__.RAST.CDS.712.
- Undecaprenyl-diphospho-N-acetylmuramoyl-L-alanyl-gamma-D-glutamyl-L-lysyl-D-alanyl-D-alanine + UDP-N-acetyl-alpha-D-glucosamine(2-) => H+ + Undecaprenyl-diphospho-N-acetylmuramoyl-(N-acetylglucosamine)-L-alanyl-gamma-D-glutamyl-L-lysyl-D-alanyl-D-alanine + UDP in the cytoplasm. UDP-N-acetylglucosamine-N-acetylmuramyl-(pentapeptide)pyrophosphoryl-undecaprenol N-acetylglucosamine transferase (EC 2.4.1.227), encoded by Myroides_odoratimimus_PR63039__.RAST.CDS.709.
- Farnesyl diphosphate + 8 Isopentenyl diphosphate => 8 Diphosphate + Undecaprenyl diphosphate in the cytoplasm. Undecaprenyl diphosphate synthase (EC 2.5.1.31), encoded by Myroides_odoratimimus_PR63039__.RAST.CDS.1655.

Genes: Myroides_odoratimimus_PR63039__.RAST.CDS.712, Myroides_odoratimimus_PR63039__.RAST.CDS.1591, Myroides_odoratimimus_PR63039__.RAST.CDS.3321, Myroides_odoratimimus_PR63039__.RAST.CDS.1028, Myroides_odoratimimus_PR63039__.RAST.CDS.3795, Myroides_odoratimimus_PR63039__.RAST.CDS.713, Myroides_odoratimimus_PR63039__.RAST.CDS.709, Myroides_odoratimimus_PR63039__.RAST.CDS.711, Myroides_odoratimimus_PR63039__.RAST.CDS.708, Myroides_odoratimimus_PR63039__.RAST.CDS.350, Myroides_odoratimimus_PR63039__.RAST.CDS.1611, Myroides_odoratimimus_PR63039__.RAST.CDS.1655